L-arginine degradation VI (arginase 2 pathway)

Organism: Tarenaya hassleriana
Source: SpiderflowerCyc enzyme list, placed on PMN pathways by enzyme name (computationally predicted pathway/genome database)

Identifier: ARG-PRO-PWY
Pathway class: L-arginine Degradation
Linked pathways: L-proline -> L-proline degradation
Evidence in the reference record: computational

Summary (from the reference record of this pathway):
In AraCyc: The existence of this pathway in Arabidopsis is supported by literature evidence. Arabidopsis enzymes were found for each step of this pathway, suggesting its existence in this organism. However the pathway as it is presented remains to be confirmed. The computational assignment of enzymes and genes to the pathway remains to be validated. In the meantime, more information on curated enzymes from other species can be obtained by clicking on the pathway unification link to MetaCyc (see below).

Steps:
1. H2O + L-arginine => urea + L-ornithine (EC 3.5.3.1; ARGINASE-RXN)
   enzyme: arginase, encoded by LOC104815244, LOC104826515
2. L-ornithine + 2-oxoglutarate => L-glutamate + L-glutamate 5-semialdehyde (EC 2.6.1.13; ORNITHINE-GLU-AMINOTRANSFERASE-RXN)
   enzyme: ornithine aminotransferase, encoded by LOC104798396
3. L-glutamate 5-semialdehyde <=> H+ + H2O + (S)-1-pyrroline-5-carboxylate (SPONTPRO-RXN; spontaneous)
4. (S)-1-pyrroline-5-carboxylate + NAD(P)H + 2 H+ => L-proline + NAD(P)+ (EC 1.5.1.2; PYRROLINECARBREDUCT-RXN)
   enzyme: pyrroline-5-carboxylate reductase, encoded by LOC104816595

Genes (4): LOC104815244, LOC104826515, LOC104798396, LOC104816595
